# Coenzyme metabolism > iron-sulfur cluster assembly machinery > mitochondrial ISC system > transfer phase > chaperone (HSCB)

Organism: Eragrostis curvula
Source: MapMan bin assignment (PLAZA 5.0)

Genes assigned to this bin (1):
- EJB05_01762

Identifier: 7.11.2.2.6
Parent bin: Coenzyme metabolism > iron-sulfur cluster assembly machinery > mitochondrial ISC system > transfer phase
